Dimethylallyl diphosphate biosynthesis in Malassezia vespertilionis

Class: Isoprenoid biosynthesis. Proteins placed by automatic annotation (unreviewed entries).

Sub-pathway: dimethylallyl diphosphate from isopentenyl diphosphate
Step 1 of 1: isopentenyl-diphosphate Delta-isomerase (EC 5.3.3.2). Genes: IDI1 (MVES_000551, A0A2N1JHP2)
  isopentenyl diphosphate = dimethylallyl diphosphate [RHEA:23284]
